Chorismate biosynthesis in Alicyclobacillus hesperidum

Class: Metabolic intermediate biosynthesis. Proteins placed by automatic annotation (unreviewed entries).

Sub-pathway: chorismate from D-erythrose 4-phosphate and phosphoenolpyruvate
Step 2 of 7: 3-dehydroquinate synthase (EC 4.2.3.4). Genes: aroB (SAMN04489725_11636, A0A1H2WQL4)
  7-phospho-2-dehydro-3-deoxy-D-arabino-heptonate = 3-dehydroquinate + phosphate [RHEA:21968]
Step 3 of 7: 3-dehydroquinate dehydratase (EC 4.2.1.10). Genes: aroQ (SAMN04489725_10587, A0A1H2T7C0)
  3-dehydroquinate = 3-dehydroshikimate + H2O [RHEA:21096]
Step 4 of 7: shikimate dehydrogenase (NADP(+)) (EC 1.1.1.25). Genes: aroE (SAMN04489725_107131, A0A1H2UB87)
  shikimate + NADP(+) = 3-dehydroshikimate + NADPH + H(+) [RHEA:17737]
Step 5 of 7: shikimate kinase (EC 2.7.1.71). Genes: aroK (SAMN04489725_10595, A0A1H2T805)
  shikimate + ATP = 3-phosphoshikimate + ADP + H(+) [RHEA:13121]
Step 6 of 7: 3-phosphoshikimate 1-carboxyvinyltransferase (EC 2.5.1.19). Genes: aroA (SAMN04489725_1297, A0A1H2Y5W4)
  3-phosphoshikimate + phosphoenolpyruvate = 5-O-(1-carboxyvinyl)-3-phosphoshikimate + phosphate [RHEA:21256]
Step 7 of 7: chorismate synthase (EC 4.2.3.5). Genes: aroC (SAMN04489725_11635, A0A1H2WQ78)
  5-O-(1-carboxyvinyl)-3-phosphoshikimate = chorismate + phosphate [RHEA:21020]
